A KEGG organism pathway
Organism: Sinomonas atrocyanea (Prokaryotes > Bacteria > Actinomycetota > Sinomonas)
Projected from a reference pathway through KEGG orthologs, so not all of it need apply to this organism.

Reactions
L-Aspartate => 4-Phospho-L-aspartate. ATP + L-Aspartate <=> ADP + 4-Phospho-L-aspartate (R00480, EC 2.7.2.4). Catalysed by aspartate kinase: SA2016_0520.
Sulfate => Adenylyl sulfate. ATP + Sulfate <=> Diphosphate + Adenylyl sulfate (R00529, EC 2.7.7.4). Catalysed by sulfate adenylyltransferase subunit 1: SA2016_3152; sulfate adenylyltransferase subunit 2: SA2016_3153.
Pyruvate + L-Aspartate 4-semialdehyde => (2S,4S)-4-Hydroxy-2,3,4,5-tetrahydrodipicolinate. L-Aspartate 4-semialdehyde + Pyruvate <=> (2S,4S)-4-Hydroxy-2,3,4,5-tetrahydrodipicolinate + H2O (R10147, EC 4.3.3.7). Catalysed by 4-hydroxy-tetrahydrodipicolinate synthase: SA2016_1221, SA2016_1306, SA2016_1679.
(2S,4S)-4-Hydroxy-2,3,4,5-tetrahydrodipicolinate => 2,3,4,5-Tetrahydrodipicolinate. 2,3,4,5-Tetrahydrodipicolinate + NAD+ + H2O <=> (2S,4S)-4-Hydroxy-2,3,4,5-tetrahydrodipicolinate + NADH + H+ (R04198, EC 1.17.1.8). Catalysed by 4-hydroxy-tetrahydrodipicolinate reductase: SA2016_1674.
(2S,4S)-4-Hydroxy-2,3,4,5-tetrahydrodipicolinate => 2,3,4,5-Tetrahydrodipicolinate. 2,3,4,5-Tetrahydrodipicolinate + NADP+ + H2O <=> (2S,4S)-4-Hydroxy-2,3,4,5-tetrahydrodipicolinate + NADPH + H+ (R04199, EC 1.17.1.8). Catalysed by 4-hydroxy-tetrahydrodipicolinate reductase: SA2016_1674.

Other genes on the map
SA2016_3076: aspartate-semialdehyde dehydrogenase [K00133; EC 1.2.1.11]

This pathway is Monobactam biosynthesis - Sinomonas atrocyanea.
KEGG pathway satk00261
Class: Metabolism > Biosynthesis of other secondary metabolites
